Glycogen biosynthesis in Arenibacter nanhaiticus

Class: Glycan biosynthesis. Proteins placed by automatic annotation (unreviewed entries).

Other members. Genes: glgB (SAMN04487911_10278, A0A1M6B624)
